Oxalate degradation in Pandoraea faecigallinarum

Class: Metabolic intermediate degradation. Proteins placed by automatic annotation (unreviewed entries).

Sub-pathway: CO(2) and formate from oxalate
Step 1 of 2: formyl-CoA transferase (EC 2.8.3.16). Genes: frc (AB870_18530, A0A0H3WYF5), frc (AB870_18520, A0A0H3WYT7)
  formyl-CoA + oxalate = oxalyl-CoA + formate [RHEA:16545]
